Dopamine biosynthesis in Zosterops lateralis melanops

Class: Catecholamine biosynthesis. Proteins placed by automatic annotation (unreviewed entries).

Other members. Genes: ENSZLMG00000007442.1 (A0A8D2PDN7)
